One subsystem of Path2Models BMID000000142018, a genome-scale metabolic model of Hydra magnipapillata: 6 reactions and 6 genes.
The model assigns no subsystems; reactions are grouped by the KEGG pathway of their KEGG reaction, so a group may be only a fragment of its pathway. Arrows are two-way because the pipeline did not curate directions.

1. MNXR59973_i, EC 2.4.1.175
   UDP + MNXM9291 <-> UDP-N-acetyl-alpha-D-galactosamine + MNXM9256  (intracellular)
   Genes: 100199409 or 100201765

2. MNXR59972_i, EC 2.4.1.226
   UDP + MNXM9256 <-> UDP-alpha-D-glucuronate(3-) + MNXM9285  (intracellular)
   Genes: 100199409 or 100203958

3. MNXR59970_i, EC 2.4.1.174
   UDP + MNXM9285 <-> UDP-N-acetyl-alpha-D-galactosamine + 3-beta-D-Glucuronosyl-3-beta-D-galactosyl-4-beta-D-galactosyl-O-beta-D-xylosylprotein  (intracellular)
   Genes: 100201765

4. UDPglucuronate:3-beta-D-galactosyl-4-beta-D-galactosyl-O-beta-D-xylosylprotein D-glucuronosyltransferase, EC 2.4.1.135
   UDP + 3-beta-D-Glucuronosyl-3-beta-D-galactosyl-4-beta-D-galactosyl-O-beta-D-xylosylprotein <-> 3-beta-D-Galactosyl-4-beta-D-galactosyl-O-beta-D-xylosylprotein + UDP-alpha-D-glucuronate(3-)  (intracellular)
   Genes: 100200928

5. MNXR59969_i, EC 2.4.1.134
   UDP + 3-beta-D-Galactosyl-4-beta-D-galactosyl-O-beta-D-xylosylprotein <-> UDP-alpha-D-galactose + MNXM9277  (intracellular)
   Genes: 100208936

6. MNXR59968_i, EC 2.4.1.133
   UDP + MNXM9277 <-> UDP-alpha-D-galactose + D-Xylosylprotein  (intracellular)
   Genes: 100206713

Subsystem: Glycosaminoglycan biosynthesis - chondroitin sulfate / dermatan sulfate